Phosphatidylinositol signaling pathway in Chinchilla lanigera

Class: Signal transduction. Proteins placed by automatic annotation (unreviewed entries).

Member. Genes: INPP4B (A0A8C2V6F9)
  1D-myo-inositol 3,4-bisphosphate + H2O = 1D-myo-inositol 3-phosphate + phosphate [RHEA:43388]
Member. Genes: INPP4A (A0A8C2VUK0)
  1D-myo-inositol 3,4-bisphosphate + H2O = 1D-myo-inositol 3-phosphate + phosphate [RHEA:43388]
  1D-myo-inositol 1,3,4-trisphosphate + H2O = 1D-myo-inositol 1,3-bisphosphate + phosphate [RHEA:43392]
Member. Genes: INPP4A (A0A8C2VSH5)
  1D-myo-inositol 1,3,4-trisphosphate + H2O = 1D-myo-inositol 1,3-bisphosphate + phosphate [RHEA:43392]
  1D-myo-inositol 3,4-bisphosphate + H2O = 1D-myo-inositol 3-phosphate + phosphate [RHEA:43388]
